Organism: Acetomicrobium mobile DSM 13181. Proteins placed by automatic annotation (unreviewed entries).

Sub-pathway: 3-deoxy-D-manno-octulosonate from D-ribulose 5-phosphate
Step 2 of 3: 3-deoxy-8-phosphooctulonate synthase (EC 2.5.1.55). Genes: kdsA (Anamo_0324, I4BUM4)
  D-arabinose 5-phosphate + phosphoenolpyruvate + H2O = 3-deoxy-alpha-D-manno-2-octulosonate-8-phosphate + phosphate [RHEA:14053]

Pathway: 3-deoxy-D-manno-octulosonate biosynthesis (carbohydrate biosynthesis) in Acetomicrobium mobile DSM 13181.
